Subunit: PHF23
Organism: Homo sapiens

Predicted complexes listed under this subunit:
- COL8A1, PHF23 [hu.MAP3]
- MSR1, IKBIP, PHF23 [hu.MAP3]
- HCCS, PHF23 [hu.MAP, hu.MAP2]
- HCCS, SNX20, PHF23, JMJD4 [hu.MAP2]